# Novobiocin biosynthesis - Microbacterium lemovicicum
KEGG pathway mlv00401
Organism: Microbacterium lemovicicum (Prokaryotes > Bacteria > Actinomycetota > Microbacterium)
The steps and any description are KEGG's general ones. This genome's genes are matched to them by orthology.
Class: Metabolism > Biosynthesis of other secondary metabolites

[Reactions]
  L-Tyrosine <=> 3-(4-Hydroxyphenyl)pyruvate. L-Tyrosine + 2-Oxoglutarate <=> 3-(4-Hydroxyphenyl)pyruvate + L-Glutamate (R00734, EC 2.6.1.1, 2.6.1.9). Catalysed by aspartate aminotransferase: aspC_2 (CVS47_02478), CVS47_02518; histidinol-phosphate aminotransferase: hisC (CVS47_01081), pat (CVS47_03252).
  Prephenate => 3-(4-Hydroxyphenyl)pyruvate. Prephenate + NAD+ <=> 3-(4-Hydroxyphenyl)pyruvate + CO2 + NADH + H+ (R01728, EC 1.3.1.12). Catalysed by prephenate dehydrogenase: tyrA_2 (CVS47_01127).
